Pathway: ABC transporters - Haemophilus aegyptius
KEGG pathway haeg02010
Organism: Haemophilus aegyptius (Prokaryotes > Bacteria > other Gammaproteobacteria > Haemophilus)
Genes are placed on KEGG's reference pathway by orthology. The organism may not use every step.
Class: Environmental Information Processing > Membrane transport

[Interactions and regulation (reference wiring, genes placed by orthology)]
Orthophosphate is linked to the complex of pstB + pstA + pstC + pstS (relation type not given).
4-Amino-5-hydroxymethyl-2-methylpyrimidine/N-Formyl-4-amino-5-aminomethyl-2-methylpyrimidine is linked to the complex of ssuB + ssuC + NCTC8502_00863 [thiY] (relation type not given).
L-Arginine is linked to the complex of artP + artQ + artM + artI (relation type not given).
Spermidine/Putrescine is linked to the complex of potA + potB + ydcV + potD1_2/potD1_1 (relation type not given).
Thiamine is linked to the complex of thiQ + NCTC8502_02052 [thiP] + thiB (relation type not given).
Fe3+ is linked to the complex of fbpC2 + NCTC8502_02032 [afuB] + fbpA (relation type not given).
Molybdate is linked to the complex of modC + modB + modA (relation type not given).
L-Cystine is linked to the complex of tcyC + tcyB + NCTC8502_01214 [tcyA] (relation type not given).
Lipoprotein is linked to the complex of lolD + lolC/lolE (relation type not given).
Lipopolysaccharide is linked to the complex of lptB + lptG + lptF (relation type not given).
Heme is linked to the complex of ccmA + ccmB + ccmC (relation type not given).
D-Methionine is linked to the complex of metN + metI + metQ (relation type not given).
Oligopeptide is linked to the complex of gsiA_1 + gsiA_2 + oppC + oppB + oppA (relation type not given).
Dipeptide/Heme/5-Aminolevulinate is linked to the complex of gsiA_3 + gsiA_4 + dppC + dppB + hbpA (relation type not given).
Phospholipid is linked to the complex of NCTC8502_01221 [mlaF] + mlaE + NCTC8502_01218 [mlaC] + mlaD + NCTC8502_01217 [mlaB] (relation type not given).
Zinc cation is linked to the complex of znuC + znuB + znuA_1 (relation type not given).
Fe2+/Manganese is linked to the complex of fhuC + mntB_2 + mntB_1 + NCTC8502_00858 [sitA] (relation type not given).
Methyl beta-D-galactoside is linked to the complex of mglA + mglC + mglB (relation type not given).
AI-2/D-Ribose/D-Xylose is linked to the complex of rbsA + rbsC + rbsB (relation type not given).
Cobalt ion is linked to the complex of NCTC8502_01375 [cbiQ] + NCTC8502_01374 [cbiM] + cbiO (relation type not given).
Nickel is linked to the complex of NCTC8502_01375 [cbiQ] + NCTC8502_01374 [cbiM] + cbiO + NCTC8502_01372 [cbiK] (relation type not given).

[Genes]
NCTC8502_00863: putative ABC-type nitrate/sulfonate/bicarbonate transport system, periplasmic component [K15598]
ssuC (NCTC8502_00864): taurine transporter subunit [K15599]
ssuB (NCTC8502_00865): putative ABC-type nitrate/sulfonate/bicarbonate transport system, ATPase component [K15600]
modA (NCTC8502_01869): molybdate transporter subunit [K02020]
modB (NCTC8502_01868): molybdate transporter subunit [K02018]
modC (NCTC8502_01867): molybdate transporter ATP-binding protein [K02017; EC 7.3.2.5]
fbpA (NCTC8502_02031): iron-utilization periplasmic protein hFbpA [K02012]
NCTC8502_02032: iron(III)-transport system permease protein hFbpB [K02011]
fbpC2 (NCTC8502_02033): iron-utilization ATP-binding protein hFbpC [K02010; EC 7.2.2.7]
thiB (NCTC8502_02053): thiamin transporter subunit [K02064]
NCTC8502_02052: fused thiamin transporter subunits of ABC superfamily: membrane components [K02063]
thiQ (NCTC8502_02051): thiamine transport ATP-binding protein [K02062; EC 7.6.2.15]
potD1_2 (NCTC8502_01561): spermidine/putrescine-binding periplasmic protein 1 [K11069]
potD1_1 (NCTC8502_00639): spermidine/putrescine ABC transporter periplasmic-binding protein [K11069]
ydcV (NCTC8502_01562): polyamine transporter subunit [K11070]
potB (NCTC8502_01563): polyamine transporter subunit [K11071]
potA (NCTC8502_01564): Spermidine/putrescine ABC transporter, ATP-binding protein [K11072; EC 7.6.2.11]
NCTC8502_01218: ABC-type organic solvent transporter [K07323]
mlaD (NCTC8502_01219): ABC-type organic solvent transporter [K02067]
mlaE (NCTC8502_01220): toluene transporter subunit: membrane component of ABC superfamily [K02066]
NCTC8502_01217: NTP binding protein, contains STAS domain [K07122]
NCTC8502_01221: toluene transporter subunit: ATP-binding component of ABC superfamily [K02065]
rbsB (NCTC8502_00633): D-ribose transporter subunit [K10439]
rbsC (NCTC8502_00634): ribose ABC transporter permease protein [K10440]
rbsA (NCTC8502_00635): fused D-ribose transporter subunits of ABC superfamily: ATP-binding components [K10441; EC 7.5.2.7]
rbsD (NCTC8502_00636): cytoplasmic sugar-binding protein [K06726; EC 5.4.99.62]
mglB (NCTC8502_00181): D-galactose-binding periplasmic protein [K10540]
mglC (NCTC8502_00179): methyl-galactoside transporter subunit [K10541]
mglA (NCTC8502_00180): fused methyl-galactoside transporter subunits of ABC superfamily: ATP-binding components [K10542; EC 7.5.2.11]
pstS (NCTC8502_01608): phosphate transporter subunit [K02040]
pstC (NCTC8502_01607): phosphate transporter subunit [K02037]
pstA (NCTC8502_01606): phosphate transporter subunit [K02038]
pstB (NCTC8502_01605): phosphate transporter subunit [K02036; EC 7.3.2.1]
artI (NCTC8502_01306): arginine transporter subunit [K09997]
artM (NCTC8502_01304): arginine transporter subunit [K09998]
artQ (NCTC8502_01305): arginine transporter subunit [K09999]
artP (NCTC8502_01307): arginine transporter subunit [K10000; EC 7.4.2.1]
NCTC8502_01214: cystine transporter subunit [K02424]
tcyB (NCTC8502_01213): amino-acid ABC transporter permease [K10009]
tcyC (NCTC8502_01212): amino-acid ABC transporter ATP-binding protein [K10010; EC 7.4.2.1]
metQ (NCTC8502_00344): DL-methionine transporter subunit [K02073]
metI (NCTC8502_00343): DL-methionine transporter subunit [K02072]
metN (NCTC8502_00342): DL-methionine transporter subunit [K02071]
oppA (NCTC8502_01250): transaldolase B [K15580]
oppB (NCTC8502_01249): oligopeptide transporter permease [K15581]
oppC (NCTC8502_01248): oligopeptide transporter subunit [K15582]
gsiA_2 (NCTC8502_01247): oligopeptide transporter subunit [K15583]
gsiA_1 (NCTC8502_01246): oligopeptide transporter subunit [K10823]
hbpA (NCTC8502_00152): heme-binding protein A [K12368]
dppB (NCTC8502_01313): dipeptide transporter [K12369]
dppC (NCTC8502_01312): dipeptide transporter [K12370]
gsiA_4 (NCTC8502_01311): dipeptide transporter [K12371]
gsiA_3 (NCTC8502_01310): dipeptide transporter [K12372]
sapA (NCTC8502_01354): anti peptide resistance ABC transporter substrate-binding protein [K19226]
sapB_2 (NCTC8502_01353): antimicrobial peptide transporter subunit [K19227]
sapC (NCTC8502_01352): antimicrobial peptide transporter subunit [K19228]
gsiA_6 (NCTC8502_01351): antimicrobial peptide transporter subunit [K19229]
gsiA_5 (NCTC8502_01350): antimicrobial peptide transporter subunit [K19230]
znuA_1 (NCTC8502_01119): zinc transporter subunit: periplasmic-binding component of ABC superfamily [K09815]
znuB (NCTC8502_00734): zinc transporter subunit: membrane component of ABC superfamily [K09816]
znuC (NCTC8502_00733): zinc transporter subunit: ATP-binding component of ABC superfamily [K09817; EC 7.2.2.20]
NCTC8502_00858: putative periplasmic chelated iron binding protein [K11604]
mntB_1 (NCTC8502_00860): putative ABC-type chelated iron transport system, permease component [K11605]
mntB_2 (NCTC8502_00861): putative ABC-type chelated iron transport system, permease component [K11606]
fhuC (NCTC8502_00859): putative ABC-type chelated iron transport system, ATPase component [K11607]
NCTC8502_01374: ABC-type cobalt transport system, permease component [K02007]
NCTC8502_01375: cobalt transport protein [K02008]
cbiO (NCTC8502_01376): ABC-type cobalt transport system, ATPase component [K02006]
NCTC8502_01372: putative ABC-type Co2+ transport system, periplasmic component [K10094]
cbiL (NCTC8502_01373): Nickel and cobalt ABC transporter component [K16915]
lolC (NCTC8502_01525): outer membrane-specific lipoprotein transporter subunit [K09808]
lolE (NCTC8502_01532): outer membrane-specific lipoprotein transporter subunit [K09808]
lolD (NCTC8502_01531): outer membrane-specific lipoprotein transporter subunit [K09810; EC 7.6.2.-]
ccmD (NCTC8502_01226): cytochrome c biogenesis protein [K02196]
ccmC (NCTC8502_01225): heme exporter protein C [K02195]
ccmB (NCTC8502_01224): heme exporter subunit [K02194]
ccmA (NCTC8502_01223): heme exporter subunit [K02193; EC 7.6.2.5]
lptF (NCTC8502_01888): permease [K07091]
lptG (NCTC8502_01887): permease [K11720]
lptB (NCTC8502_01272): ABC transporter ATP-binding protein [K06861; EC 7.5.2.5]
ftsX (NCTC8502_00230): ABC transporter permease [K09811]
ftsE (NCTC8502_00231): ABC transporter ATP-binding protein [K09812]
msbA (NCTC8502_01988): fused lipid transporter subunits of ABC superfamily: membrane component/ATP-binding component [K11085; EC 7.5.2.6]
NCTC8502_01188: abc transporter atp-binding protein [K18893]
NCTC8502_01285: fused cysteine transporter subunits of ABC superfamily: membrane component/ATP-binding component [K16012]
cydD_2 (NCTC8502_01286): fused cysteine transporter subunits of ABC superfamily: membrane component/ATP-binding component [K16013]
yddA (NCTC8502_01972): ABC transporter ATP-binding protein [K02471]
